Clusters of the STRING functional association network
Organism: Aggregatibacter segnis

Mixed, incl. AhpC/TSA family, and Pyridine nucleotide-disulphide oxidoreductase: trxB, bcp, msrAB, ccdA, E6KXC4_9PAST, trxA
Glutathione metabolism, and Regulation of lipid biosynthetic process: gor, gsp2, E6L0B0_9PAST, acrR2, oxyR, pdgX
Catalytic activity, acting on DNA, and DNA replication: dnaE, HolB, lexA, priA, ssb, uvrA, dnaQ, rnhA, holC, topA, asnS, dnaB, uvrD, mutL, E6KV34_9PAST, polA, E6KV32_9PAST, E6KV31_9PAST, pcrA, mutS, dinB, impA, holA, xseB, uvrC, recN, GCA_001059425_01334, topB, recR, YbaB, xseA, E6KWB5_9PAST, E6KWB6_9PAST, aspS, nudB, yebC, E6KYZ4_9PAST, ruvC2, ruvA, ruvB, recA, recX, recQ, gyrB, hda, dnaG, recF, dnaN, yfiA, trcF, gyrA, dnaX, parC, parE, uvrB
DNA replication, and DNA repair: dnaE, HolB, lexA, priA, ssb, uvrA, dnaQ, rnhA, holC, topA, asnS, dnaB, uvrD, mutL, polA, mutS, dinB, impA, holA, uvrC, recN, GCA_001059425_01334, topB, recR, YbaB, aspS, nudB, yebC, E6KYZ4_9PAST, ruvC2, ruvA, ruvB, recA, recX, recQ, gyrB, hda, dnaG, recF, dnaN, yfiA, trcF, gyrA, dnaX, parC, parE, uvrB
DNA replication, and DNA repair: dnaE, HolB, lexA, priA, ssb, uvrA, dnaQ, rnhA, holC, topA, asnS, dnaB, uvrD, mutL, polA, mutS, dinB, impA, holA, uvrC, recN, GCA_001059425_01334, topB, recR, YbaB, recA, recX, recQ, gyrB, hda, dnaG, recF, dnaN, yfiA, trcF, gyrA, dnaX, parC, parE, uvrB
DNA replication, and DNA repair complex: dnaE, HolB, lexA, priA, ssb, uvrA, dnaQ, rnhA, holC, topA, asnS, dnaB, uvrD, mutL, polA, mutS, dinB, impA, holA, uvrC, recN, recA, recX, recQ, hda, dnaG, recF, dnaN, yfiA, trcF, dnaX, uvrB
DNA replication, and DNA replication: dnaE, HolB, priA, ssb, dnaQ, rnhA, holC, topA, asnS, dnaB, mutL, polA, mutS, holA, recQ, hda, dnaG, recF, dnaN, yfiA, dnaX
DNA polymerase activity, and Mismatched DNA binding: dnaE, HolB, ssb, dnaQ, rnhA, holC, topA, asnS, mutL, polA, mutS, holA, recQ, dnaN, dnaX
DNA polymerase complex: dnaE, HolB, holC, holA, dnaN
Mixed, incl. Mismatched DNA binding, and HRDC domain: ssb, topA, asnS, mutL, polA, mutS, recQ
Primosome, and Chromosomal replication initiator protein DnaA: priA, dnaB, hda, dnaG, recF, yfiA
Nucleotide excision repair, and Peptidase S24/S26A/S26B/S26C: lexA, uvrA, uvrD, dinB, impA, uvrC, recN, recA, recX, trcF, uvrB
Nucleotide-excision repair, and RecF/RecN/SMC, N-terminal: uvrA, uvrD, uvrC, recN, trcF, uvrB
Structural constituent of ribosome: rpmF, frr, rplU, metE, rpmG, rpmB, rplQ, GCA_001059425_00307, rpmJ, rplO, rpmD, rplR, rplF, rpsH, rpsN, rplE, rplX, rplN, rpsQ, rpmC, rplP, rpsC, rplV, rpsS, rplB, rplW, rplD, rplC, rpsJ, rpsL, rpsG, fusA, tuf, rplY, rplM, GCA_001059425_00822, tig, tsf, rpsB, argB, rplK, rplA, rplJ, rplL, ppa2, rpmI, infA, rpmA, dapF2, selB, tig2, rpsU, efp, rpmH
Peptidase S24/S26A/S26B/S26C, and Damaged DNA binding: lexA, dinB, impA, recA, recX
Mixed, incl. Holliday junction resolvase complex, and Four-way junction helicase activity: nudB, yebC, E6KYZ4_9PAST, ruvC2, ruvA, ruvB
Structural constituent of ribosome: rpmF, rplU, metE, rpmG, rpmB, rplQ, GCA_001059425_00307, rplO, rpmD, rplR, rplF, rpsH, rpsN, rplE, rplX, rplN, rpsQ, rpmC, rplP, rpsC, rplV, rpsS, rplB, rplW, rplD, rplC, rpsJ, rpsL, rpsG, rplY, rplM, GCA_001059425_00822, rpsB, argB, rplK, rplA, rplJ, rplL, ppa2, rpmI, infA, rpmA, dapF2, selB, tig2, rpsU, rpmH
rRNA-binding, and Translational readthrough: GCA_001059425_00307, rplO, rpmD, rplR, rplF, rpsH, rpsN, rplE, rplX, rplN, rpsQ, rpmC, rplP, rpsC, rplV, rpsS, rplB, rplW, rplD, rplC, rpsJ, rpsL, rpsG, GCA_001059425_00822, rpsB, rplJ, infA, selB
Transcription regulator HTH, AsnC-type, conserved site, and Chromosome partition: xerC, lrp2, ftsK, lolA2, rarA, asnC
Mixed, incl. Large ribosomal subunit, and Nucleotide-binding alpha-beta plait domain superfamily: rplO, rpmD, rplR, rplF, rpmC, rplP, rplV, rplB, rplW, rplC, rplJ
Nucleoside monophosphate metabolic process, and Pyrimidine metabolism: yrfG, purH, purD, glyA, udk, dcd, E6KYV2_9PAST, sotB, E6KYV0_9PAST, tmk, folA, pyrH, dut, CpdB, purC, adk, guaA, yicE, guaB, pyrD, purE, purK, purU, nrdA, nrdB, SdcS_2, YcbX, YfbR, purT, thyA, purL, pyrE, purB, xpt, algH, pyrG, purN, purM, upp2, purF, cvpA, purA, murI, pyrP, upp, serA, rdgB, tdk, hpt, cdd, pyrF, apt, folD, deoD, udp
Nucleoside monophosphate metabolic process, and Ribonucleoside-diphosphate reductase activity: yrfG, purH, purD, glyA, tmk, folA, pyrH, dut, purC, adk, guaA, yicE, guaB, pyrD, purE, purK, purU, nrdA, nrdB, SdcS_2, YcbX, YfbR, purT, thyA, purL, pyrE, purB, xpt, algH, purN, purM, upp2, purF, cvpA, purA, murI, pyrP, upp, rdgB, tdk, hpt, pyrF, apt, folD, deoD
Ribonucleoside monophosphate biosynthetic process, and One carbon pool by folate: yrfG, purH, purD, glyA, folA, pyrH, purC, guaA, yicE, guaB, pyrD, purE, purK, purU, purT, thyA, purL, pyrE, purB, xpt, purN, purM, upp2, purF, cvpA, purA, murI, pyrP, upp, rdgB, hpt, pyrF, apt, folD, deoD
Purine nucleoside monophosphate biosynthetic process, and One-carbon metabolism: yrfG, purH, purD, glyA, folA, purC, guaA, guaB, purE, purK, purU, purT, thyA, purL, purB, xpt, purN, purM, purF, cvpA, purA, murI, rdgB, hpt, apt, folD, deoD
De novo IMP biosynthetic process, and Glycine metabolic process: purH, purD, glyA, folA, purC, purE, purK, purU, purT, thyA, purL, purB, purN, purM, purF, cvpA, folD
De novo IMP biosynthetic process: purH, purD, purC, purE, purK, purT, purL, purB, purN, purM, purF
De novo IMP biosynthetic process: purD, purE, purK, purM, purF
Large ribosomal subunit, and Nucleotide-binding alpha-beta plait domain superfamily: rplR, rpmC, rplV, rplW, rplJ
One-carbon metabolism: glyA, folA, purU, thyA, folD
Purine nucleoside metabolic process, and GMP biosynthesis: yrfG, guaA, guaB, xpt, purA, murI, rdgB, hpt, apt, deoD
GMP biosynthesis, and De novo AMP biosynthetic process: yrfG, guaA, guaB, purA, hpt
Pyrimidine biosynthesis, and Uracil phosphoribosyltransferase activity: pyrH, pyrD, pyrE, upp2, pyrP, upp, pyrF
Deoxyribonucleotide biosynthetic process, and AMP salvage: tmk, dut, adk, nrdA, nrdB, YfbR, algH, tdk
Mixed, incl. Pyrimidine nucleoside triphosphate biosynthetic process, and Nucleoside catabolic process: udk, dcd, E6KYV2_9PAST, sotB, E6KYV0_9PAST, CpdB, pyrG, serA, cdd, udp
Pyrimidine nucleoside triphosphate biosynthetic process, and Regulation of protein transport: dcd, E6KYV2_9PAST, sotB, E6KYV0_9PAST, pyrG
UMP salvage, and Pyrimidine nucleoside metabolic process: udk, CpdB, serA, cdd, udp
Mixed, incl. Nucleotidyltransferase superfamily, and 2-deoxyribonucleotide metabolic process: nrdD, GCA_001059425_00104, nrdG, relA, rlmD, recO, cyaA2, mazG, cpdA, gmk, spoT, recG, ubiC
Mixed, incl. Nucleotidyltransferase superfamily, and TRAM domain: relA, rlmD, recO, cyaA2, mazG, cpdA
Tetrahydrofolate biosynthetic process, and Riboflavin biosynthesis: ribA, ribH, ribD, folB, folP, ribA2, folC, ribE, folE, folK
Riboflavin biosynthesis: ribA, ribH, ribD, ribA2, ribE
